MapMan bin: Clade-specific metabolism > Brassicaceae > glucosinolate degradation
Species: Cenchrus purpureus
Database: MapMan bin assignment (PLAZA 5.0)
Identifier: 30.1.2
Parent bin: Clade-specific metabolism > Brassicaceae
Child terms with annotated genes: Clade-specific metabolism > Brassicaceae > glucosinolate degradation > nitrilase (4)

Clade-specific metabolism > Brassicaceae > glucosinolate degradation > nitrilase (4):
GWHGAORA024597 GWHGAORA024598 GWHGAORA059944 GWHGAORA059945
